# Coenzyme metabolism > iron-sulfur cluster assembly machinery > cytosolic CIA system > assembly phase

Organism: Punica granatum
Source: MapMan bin assignment (PLAZA 5.0)

Coenzyme metabolism > iron-sulfur cluster assembly machinery > cytosolic CIA system > assembly phase > electron donor complex (2):
- PGR042G0664
- PGR042G0762

Coenzyme metabolism > iron-sulfur cluster assembly machinery > cytosolic CIA system > assembly phase > scaffold protein (NBP35) (1):
PGR142G3649

Identifier: 7.11.3.1
Parent bin: Coenzyme metabolism > iron-sulfur cluster assembly machinery > cytosolic CIA system
Child terms with annotated genes: Coenzyme metabolism > iron-sulfur cluster assembly machinery > cytosolic CIA system > assembly phase > electron donor complex (2); Coenzyme metabolism > iron-sulfur cluster assembly machinery > cytosolic CIA system > assembly phase > scaffold protein (NBP35) (1)
